# Protein homeostasis > autophagy > phagophore expansion > membrane shuttling > ATG9-2-18 membrane-recruiting complex > component ATG9

Organism: Allium sativum
Source: MapMan bin assignment (PLAZA 5.0)

Genes assigned to this bin (1):
- Asa1G02302

Identifier: 19.3.3.5.1.1
Parent bin: Protein homeostasis > autophagy > phagophore expansion > membrane shuttling > ATG9-2-18 membrane-recruiting complex
